Target: STXBP5
Organism: Homo sapiens
Evidence: text mining, prediction, high-throughput screens or automatic expansion of pathway diagrams; not curated as such by hand
Identifier: Q5T5C0
Protein name: Syntaxin-binding protein 5

Text-mined or predicted regulation:
1. Transcription factors without a cited paper, each regulates transcription of STXBP5: ARID3A, ARNT, ATF1, ATF7, BACH1, CEBPB, CEBPD, CEBPG, CREB3, CREM, E2F5, ERG, ETV1, FOSL1, FOSL2, FOXJ2, FOXK2, FOXO1, GATA1, GFI1B, HINFP, HMBOX1, IKZF1, IRF1, JUN, JUNB, JUND, MAFB, MAFF, MAFG, MAFK, MYNN, NCOA1, NFE2, NFE2L1, NFE2L2, NFKB1, NFKB2, NFYA, NR1H2, NR2C2, NR2F2, NR5A2, OTX2, PAX6, PBX2, PDX1, PKNOX1, POU4F2, RELA, RUNX1, RUNX2, SETDB1, SIX2, SMAD1, SMAD5, SOX10, SPI1, TAL1, TBP, TCF12, TEAD2, TEAD4, TFDP1, YY1, ZBED1, ZEB2, ZNF175, ZNF24, ZNF318, ZNF384, ZNF584, ZNF589, ZNF639, ZNF766, ZNF83 [ReMap, DoRothEA confidence D]; CEBPA, FOS, GATA2, GATA3, MITF [PAZAR, ReMap, DoRothEA confidence B]; CTCF, E2F1, E2F4, EGR1, ESR1, ETS1, FOXA1, SOX2, STAT1, TFAP2C, TP53 [PAZAR, DoRothEA confidence D]; HNF4A [HOCOMOCO, PAZAR, DoRothEA confidence C]; IRF9, LYL1, MEIS2, TCF7L2 [HOCOMOCO, ReMap, DoRothEA confidence C]; SOX6, ZNF644 [ARACNe-GTEx, ReMap, DoRothEA confidence C]